Organism: Dictyostelium discoideum

Inferred computationally, by protein orthology, from the curated human pathway; names of forms and residue numbers follow that pathway's proteins.

Steps (the source gives no order; links and order are inferred where one step's product is used by another):

1. ACHEIs bind ACHE
Reaction: ACHEIs [extracellular region] + cryS(32-614) [plasma membrane] → ACHE:ACHEIs [plasma membrane]
Where:
  ACHEIs = any of donepezil, echothiophate, edrophonium, galanthamine, neostigmine, physostigmine, pralidoxime, pyridostigmine, rivastigmine, tacrine
  donepezil = donepezil [Guide to Pharmacology:6599]
  echothiophate = echothiophate [Guide to Pharmacology:9074]
  edrophonium = edrophonium [Guide to Pharmacology:9073]
  galanthamine = galantamine [Guide to Pharmacology:6693]
  neostigmine = neostigmine [Guide to Pharmacology:8993]
  physostigmine = physostigmine [Guide to Pharmacology:6598]
  pralidoxime = pralidoxime [Guide to Pharmacology:7597]
  pyridostigmine = pyridostigmine [Guide to Pharmacology:8994]
  rivastigmine = rivastigmine [Guide to Pharmacology:6602]
  tacrine = tacrine [Guide to Pharmacology:6687]
  ACHE:ACHEIs = complex of ACHEIs, cryS(32-614)
PMID: 29126416, 19519385, 9395778, 25818282, 15590953, 17636619, 17284509, 26393402, 19651196, 11669505, 28678552, 20124558, 25510306, 11105732, 16793269, 25690270, 16958557, 22882218, 12870109, 21410722, 18581467, 18473751, 22286807, 10066203, 6644317, 12177686, 18332428, 20673046, 216382, 12139367, 9842955, 183586, 23742728, 24179466, 21815707
Followed by: step 2

2. Acetylcholine clearance from synaptic cleft
Reaction: H2O + AcCho → acetate + Cho
Takes place in: extracellular region
Catalyst: cryS(32-614) [plasma membrane], acetylcholinesterase activity (EC 3.1.1.7)
Inhibited by: ACHE:ACHEIs [plasma membrane]
Where:
  AcCho = acetylcholine
  Cho = choline
PMID: 18457821, 11053835, 1748670
Leads on, in another pathway, to: CTL1-5 can mediate the uptake of choline

Genes (sub-pathways included) (9): DDB_G0288521, DDB_G0290535, DDB_G0290537, cryS, hydA, maoA, maoB-1, maoC-1, maoD

These steps make up the pathway: Neurotransmitter clearance
Reactome R-DDI-112311

Parent pathway: Transmission across Chemical Synapses
Sub-pathways:
- Clearance of dopamine
- Clearance of seratonin